Organism: Shinella HZN7, genome GCF_001652565.1 (Alphaproteobacteria); 8 of 8 orthologous groups of one pathway present.

- Zwf, Glucose-6-phosphate dehydrogenase (COG0364; EC 1.1.1.49): shn_RS01825 (WP_064328917.1, 490 aa)
  D-glucose 6-phosphate + NADP(+) = 6-phospho-D-glucono-1,5-lactone + NADPH + H(+)
- Pgl, 6-phosphogluconolactonase (COG0363; EC 3.1.1.31): shn_RS01820 (WP_064328916.1, 232 aa), shn_RS23800 (WP_064332995.1, 261 aa)
  6-phospho-D-glucono-1,5-lactone + H2O = 6-phospho-D-gluconate + H(+)
- Gnd, 6-phosphogluconate dehydrogenase (COG0362; EC 1.1.1.44): shn_RS10295 (WP_064332528.1, 476 aa)
  6-phospho-D-gluconate + NADP(+) = D-ribulose 5-phosphate + CO2 + NADPH
- Rpe, Ribulose-5-phosphate 3-epimerase (COG0036; EC 5.1.3.1): shn_RS09215 (WP_064332514.1, 225 aa)
  D-ribulose 5-phosphate = D-xylulose 5-phosphate
- RpiA, Ribose 5-phosphate isomerase A (COG0120; EC 5.3.1.6): shn_RS09985 (WP_064330263.1, 232 aa)
  aldehydo-D-ribose 5-phosphate = D-ribulose 5-phosphate
- RpiB, Ribose 5-phosphate isomerase B (COG0698; EC 5.3.1.6): shn_RS16455 (WP_064331372.1, 152 aa)
  aldehydo-D-ribose 5-phosphate = D-ribulose 5-phosphate
- TktA, Transketolase (COG0021; EC 2.2.1.1): shn_RS15125 (WP_064331134.1, 660 aa)
  D-sedoheptulose 7-phosphate + D-glyceraldehyde 3-phosphate = aldehydo-D-ribose 5-phosphate + D-xylulose 5-phosphate
- TalB, Transaldolase (COG0176; EC 2.2.1.2): shn_RS15100 (WP_064331131.1, 320 aa)
  D-sedoheptulose 7-phosphate + D-glyceraldehyde 3-phosphate = D-erythrose 4-phosphate + beta-D-fructose 6-phosphate

Pathway or system: Pentose phosphate pathway.
